# Serratia marcescens FGI94

Carbohydrate-active enzymes of this genome, by CAZy family (locus or protein name [GenBank protein]).
Taxonomy ID: 1249634
Lineage: cellular organisms; Bacteria; Pseudomonadati; Pseudomonadota; Gammaproteobacteria; Enterobacterales; Yersiniaceae; Serratia; Serratia marcescens
Glycoside Hydrolases (GH) in 40 proteins; GlycosylTransferases (GT) in 43 proteins; Carbohydrate Esterases (CE) in 3 proteins; Auxiliary Activitys (AA) in 2 proteins; Carbohydrate-Binding Modules (CBM) in 9 proteins

GH1 (5): D781_3864 [AGB84056.1]; D781_0514 [AGB80873.1]; D781_2905 [AGB83146.1]; D781_2909 [AGB83150.1]; D781_3579 [AGB83783.1]
GH2 (1): D781_0925 [AGB81257.1]
GH3 (2): D781_1291 [AGB81603.1]; D781_1840 [AGB82129.1]
GH4 (3): D781_0653 [AGB81003.1]; D781_2257 [AGB82526.1]; D781_4311 [AGB84487.1]
GH8 (1): D781_0119 [AGB80514.1]
GH13 (2): D781_0446 [AGB80806.1]; D781_2259 [AGB82528.1]
GH18 (1): D781_1148 [AGB81468.1]
GH20 (2): D781_0456 [AGB80816.1]; D781_1157 [AGB81477.1]
GH23 (6): D781_0624 [AGB80976.1]; D781_3785 [AGB83985.1]; D781_1962 [AGB82248.1]; D781_3392 [AGB83612.1]; D781_3921 [AGB84111.1]; D781_3981 [AGB84171.1]
GH23+CBM50+CBM50 (1): D781_0873 [AGB81207.1]
GH24 (1): D781_0833 [AGB81174.1]
GH31 (1): D781_3351 [AGB83572.1]
GH32 (2): D781_3967 [AGB84157.1]; D781_1908 [AGB82194.1]
GH33 (1): D781_0453 [AGB80813.1]
GH36 (1): D781_2571 [AGB82829.1]
GH43 (1): D781_3755 [AGB83955.1]
GH43+CBM91 (1): D781_3342 [AGB83565.1]
GH73 (1): D781_2735 [AGB82986.1]
GH77 (1): D781_4351 [AGB84527.1]
GH102 (1): D781_3550 [AGB83758.1]
GH103 (2): D781_0788 [AGB81135.1]; D781_2497 [AGB82757.1]
GH186 (1): D781_1784 [AGB82077.1]
GHnc (1): D781_1820 [AGB82112.1]
GT1 (1): D781_0309 [AGB80678.1]
GT2 (13): D781_2675 [AGB82926.1]; D781_4502 [AGB84665.1]; D781_1785 [AGB82078.1]; D781_2677 [AGB82928.1]; D781_0117 [AGB80512.1]; D781_0861 [AGB81195.1]; D781_1494 [AGB81800.1]; D781_1500 [AGB81806.1]; D781_1504 [AGB81810.1]; D781_1512 [AGB81818.1]; D781_1986 [AGB82270.1]; D781_2625 [AGB82877.1]; D781_1501 [AGB81807.1]
GT4 (6): D781_1510 [AGB81816.1]; D781_1511 [AGB81817.1]; D781_2676 [AGB82927.1]; D781_4493 [AGB84656.1]; D781_4498 [AGB84661.1]; D781_4499 [AGB84662.1]
GT9 (6): D781_4491 [AGB84654.1]; D781_4495 [AGB84658.1]; D781_4497 [AGB84660.1]; D781_4500 [AGB84663.1]; D781_4492 [AGB84655.1]; D781_0087 (fragment) [AGB80483.1]
GT19 (1): D781_3515 [AGB83725.1]
GT20 (1): D781_0538 (fragment) [AGB80896.1]
GT26 (1): D781_0140 [AGB80535.1]
GT28 (1): D781_0715 [AGB81062.1]
GT30 (1): D781_4501 [AGB84664.1]
GT35 (1): D781_4352 [AGB84528.1]
GT51 (3): D781_3705 [AGB83906.1]; D781_4074 [AGB84261.1]; D781_4331 [AGB84507.1]
GT56 (1): D781_0138 [AGB80533.1]
GT81 (1): D781_2192 [AGB82463.1]
GT83 (1): D781_1989 [AGB82273.1]
GT119 (2): D781_0714 [AGB81061.1]; D781_1117 [AGB81443.1]
GT120 (1): D781_0139 [AGB80534.1]
GT121 (1): D781_4494 [AGB84657.1]
GTnc (1): D781_3916 [AGB84107.1]
CE4 (1): D781_1709 [AGB82006.1]
CE9 (1): D781_1151 [AGB81471.1]
CE11 (1): D781_0721 [AGB81068.1]
AA10 (1): D781_3252 [AGB83476.1]
AA10+CBM73 (1): D781_3835 [AGB84029.1]
CBM34+GH13 (1): D781_0972 [AGB81304.1]
CBM50 (4): D781_3620 [AGB83824.1]; D781_2515 [AGB82775.1]; D781_2656 [AGB82907.1]; D781_0785 [AGB81132.1]
CBM50+CBM50 (1): D781_0331 [AGB80697.1]